Regulon: AALP_AAs65934U001000 targets
Species: Arabis alpina
Database: PlantRegMap
Method: promoter motif matches that lie in conserved elements or pass the FunTFBS conservation filter

Targets with a functional binding site (FunTFBS) (161):
AALP_AAs72716U000200, AALP_AA6G156400, AALP_AA1G011900, AALP_AA6G139100, AALP_AA4G236000, AALP_AA8G256700, PFK, AALP_AA1G013500, AALP_AA8G503500, AALP_AA6G185800, AALP_AA2G220600, AALP_AA5G221600, AALP_AA8G251800, AALP_AA1G209200, AALP_AA8G099600, AALP_AA8G162300, AALP_AA1G182900, AALP_AA5G259500, AALP_AA6G159400, AALP_AA2G076900, AALP_AA1G038200, AALP_AA3G206800, AALP_AA8G412200, AALP_AA3G182600, AALP_AA4G139900,
AALP_AA4G255200, AALP_AA8G417800, AALP_AA4G246200, AALP_AA2G145300, AALP_AA7G001400, AALP_AA8G119600, AALP_AA7G116700, AALP_AA6G157600, AALP_AA3G286400, AALP_AA2G055200, AALP_AA8G394900, AALP_AA3G355200, AALP_AA7G206500, AALP_AA5G068000, AALP_AA8G129100, AALP_AA8G494000, AALP_AA4G262500, AALP_AA3G072100, AALP_AA1G024600, AALP_AA2G113800, AALP_AA8G109900, AALP_AA4G065400, AALP_AA8G427100, AALP_AA8G340900, AALP_AA7G227100,
AALP_AA3G309000, AALP_AA3G308900, AALP_AA2G152000, AALP_AAs42556U000600, AALP_AA5G249400, AALP_AA8G284800, AALP_AA3G147100, AALP_AA6G101300, AALP_AAs61625U000200, AALP_AA8G410200, AALP_AA7G171400, AALP_AA1G344700, AALP_AA3G010000, AALP_AA8G394800, AALP_AA5G208500, AALP_AA6G106000, AALP_AA7G055800, AALP_AA5G254400, AALP_AA8G078000, AALP_AA1G187000, AALP_AA1G231700, AALP_AA5G235900, AALP_AA3G348000, AALP_AA2G167200, AALP_AA6G075000,
AALP_AA4G212200, AALP_AA3G302200, AALP_AA5G134100, AALP_AA6G197600, AALP_AA1G339000, AALP_AA1G154400, AALP_AA8G199200, AALP_AA6G208700, AALP_AA3G093400, AALP_AA3G283100, AALP_AA2G006100, AALP_AA1G197600, AALP_AA7G009100, AALP_AAs62920U000300, AALP_AA5G111700, AALP_AA4G157600, AALP_AA3G362600, AALP_AA1G221000, AALP_AA8G231500, AALP_AAs56901U000700, AALP_AA8G042900, AALP_AAs64694U000300, AALP_AA5G118100, AALP_AA7G078500, AALP_AA5G124000,
AALP_AA6G235000, AALP_AA5G261300, AALP_AA2G145200, AALP_AA2G135800, AALP_AA7G141200, AALP_AA3G085400, AALP_AA8G078500, AALP_AA3G198500, AALP_AA6G346500, AALP_AA3G076500, AALP_AA5G042400, AALP_AA8G030900, AALP_AA6G076600, AALP_AA5G097600, AALP_AA8G421300, AALP_AA3G089600, AALP_AA3G034000, AALP_AA7G010300, AALP_AA2G173400, AALP_AAs66306U000100, AALP_AA6G284400, AALP_AA7G009000, AALP_AA4G128400, AALP_AA5G016600, AALP_AA4G269900,
AALP_AA8G284500, AALP_AA7G000300, AALP_AA7G002400, AALP_AA8G095400, AALP_AA8G411300, AALP_AA7G132600, AALP_AA1G189900, AALP_AA8G381600, AALP_AA5G279700, AALP_AA6G181200, AALP_AA1G339800, AALP_AA3G104200, AALP_AA6G103900, AALP_AA6G268200, AALP_AA6G003500, AALP_AA3G076600, AALP_AA4G242600, AALP_AA4G117000, AALP_AA4G099600, AALP_AA6G232900, AALP_AA2G102400, AALP_AA8G256800, AALP_AA6G009500, AALP_AA8G249800, AALP_AA3G087500,
AALP_AA5G079900, AALP_AA2G177100, AALP_AA1G221100, AALP_AA7G163100, AALP_AA2G114000, AALP_AA3G348800, AALP_AA8G316800, AALP_AA1G339900, AALP_AA6G101400, AALP_AA1G205300, AALP_AA3G328300

Targets with a motif in a conserved element (621):
AALP_AA1G015200, AALP_AA1G015300, AALP_AA1G018300, AALP_AA1G021900, AALP_AA1G022900, AALP_AA1G028500, AALP_AA1G034300, AALP_AA1G036300, AALP_AA1G038400, AALP_AA1G038500, AALP_AA1G040400, AALP_AA1G040500, AALP_AA1G046000, AALP_AA1G053800, AALP_AA1G054100, AALP_AA1G055200, AALP_AA1G067500, AALP_AA1G069900, AALP_AA1G071100, AALP_AA1G071500, AALP_AA1G073000, AALP_AA1G077000, AALP_AA1G099400, AALP_AA1G110600, AALP_AA1G115700,
AALP_AA1G117600, AALP_AA1G117700, AALP_AA1G121600, AALP_AA1G124200, AALP_AA1G130500, AALP_AA1G136000, AALP_AA1G138100, AALP_AA1G149600, AALP_AA1G150300, AALP_AA1G163000, AALP_AA1G176100, AALP_AA1G177600, AALP_AA1G181700, AALP_AA1G183800, AALP_AA1G187200, AALP_AA1G187500, AALP_AA1G192600, AALP_AA1G192900, AALP_AA1G193400, AALP_AA1G200800, AALP_AA1G201400, AALP_AA1G202700, AALP_AA1G204600, AALP_AA1G204700, AALP_AA1G204800,
AALP_AA1G224000, AALP_AA1G224100, AALP_AA1G225500, AALP_AA1G230400, AALP_AA1G235200, AALP_AA1G236000, AALP_AA1G236100, AALP_AA1G237000, AALP_AA1G238000, AALP_AA1G247000, AALP_AA1G251200, AALP_AA1G260000, AALP_AA1G270800, AALP_AA1G275200, AALP_AA1G276000, AALP_AA1G278200, AALP_AA1G289400, AALP_AA1G293700, AALP_AA1G294300, AALP_AA1G294400, AALP_AA1G307300, AALP_AA1G313600, AALP_AA1G320200, AALP_AA1G327600, AALP_AA1G327800,
AALP_AA1G332200, AALP_AA1G332300, AALP_AA1G333700, AALP_AA1G335600, AALP_AA1G342000, AALP_AA1G342100, AALP_AA2G007700, AALP_AA2G008800, AALP_AA2G024200, AALP_AA2G047000, AALP_AA2G047100, AALP_AA2G055100, AALP_AA2G073500, AALP_AA2G076200, AALP_AA2G078300, AALP_AA2G081300, AALP_AA2G088300, AALP_AA2G095600, AALP_AA2G110200, AALP_AA2G112600, AALP_AA2G116500, AALP_AA2G121500, AALP_AA2G121800, AALP_AA2G131200, AALP_AA2G135500,
AALP_AA2G149400, AALP_AA2G152300, AALP_AA2G152400, AALP_AA2G153300, AALP_AA2G165700, AALP_AA2G166200, AALP_AA2G166800, AALP_AA2G166900, AALP_AA2G176000, AALP_AA2G176600, AALP_AA2G188600, AALP_AA2G191600, AALP_AA2G194200, AALP_AA2G199000, AALP_AA2G212200, AALP_AA2G213100, AALP_AA2G213400, AALP_AA2G221900, AALP_AA2G233500, AALP_AA2G235600, AALP_AA2G236300, AALP_AA2G249200, AALP_AA2G249300, AALP_AA2G250300, AALP_AA2G252300,
AALP_AA2G254400, AALP_AA2G258300, AALP_AA3G004200, AALP_AA3G004700, AALP_AA3G009200, AALP_AA3G009400, AALP_AA3G009500, AALP_AA3G011500, AALP_AA3G015800, AALP_AA3G022300, AALP_AA3G022800, AALP_AA3G025500, AALP_AA3G027400, AALP_AA3G031200, AALP_AA3G038300, AALP_AA3G049000, AALP_AA3G051400, AALP_AA3G059400, AALP_AA3G071400, AALP_AA3G075500, AALP_AA3G077700, AALP_AA3G083200, AALP_AA3G083300, AALP_AA3G083900, AALP_AA3G092800,
AALP_AA3G099700, AALP_AA3G100500, AALP_AA3G100600, AALP_AA3G103100, AALP_AA3G105800, AALP_AA3G107300, AALP_AA3G124900, AALP_AA3G130600, AALP_AA3G135100, AALP_AA3G143600, AALP_AA3G151100, AALP_AA3G160300, AALP_AA3G162400, AALP_AA3G167100, AALP_AA3G167700, AALP_AA3G170000, AALP_AA3G170100, AALP_AA3G171100, AALP_AA3G171200, AALP_AA3G178500, AALP_AA3G184600, AALP_AA3G188000, AALP_AA3G195800, AALP_AA3G200300, AALP_AA3G202400,
AALP_AA3G203000, AALP_AA3G204700, AALP_AA3G207400, AALP_AA3G209500, AALP_AA3G211500, AALP_AA3G216100, AALP_AA3G216400, AALP_AA3G218800, AALP_AA3G223000, AALP_AA3G226700, AALP_AA3G229900, AALP_AA3G230400, AALP_AA3G242300, AALP_AA3G243200, AALP_AA3G243500, AALP_AA3G252200, AALP_AA3G263700, AALP_AA3G275700, AALP_AA3G279500, AALP_AA3G290500, AALP_AA3G291500, AALP_AA3G295100, AALP_AA3G309100, AALP_AA3G310700, AALP_AA3G315600,
AALP_AA3G315700, AALP_AA3G318600, AALP_AA3G321500, AALP_AA3G334900, AALP_AA3G337400, AALP_AA3G346100, AALP_AA3G346200, AALP_AA3G351400, AALP_AA3G363500, AALP_AA3G366000, AALP_AA3G372700, AALP_AA4G002100, AALP_AA4G005900, AALP_AA4G014700, AALP_AA4G035600, AALP_AA4G037600, AALP_AA4G042100, AALP_AA4G042700, AALP_AA4G043000, AALP_AA4G046400, AALP_AA4G051700, AALP_AA4G076900, AALP_AA4G081200, AALP_AA4G083400, AALP_AA4G089600,
AALP_AA4G091400, AALP_AA4G095200, AALP_AA4G101400, AALP_AA4G120400, AALP_AA4G120500, AALP_AA4G121400, AALP_AA4G128000, AALP_AA4G128700, AALP_AA4G142600, AALP_AA4G145700, AALP_AA4G152300, AALP_AA4G153200, AALP_AA4G153300, AALP_AA4G165000, AALP_AA4G168300, AALP_AA4G171400, AALP_AA4G174300, AALP_AA4G179300, AALP_AA4G188400, AALP_AA4G191200, AALP_AA4G191500, AALP_AA4G192100, AALP_AA4G197500, AALP_AA4G201000, AALP_AA4G202200,
AALP_AA4G203900, AALP_AA4G206100, AALP_AA4G210500, AALP_AA4G211900, AALP_AA4G215700, AALP_AA4G220500, AALP_AA4G220600, AALP_AA4G220900, AALP_AA4G221500, AALP_AA4G232000, AALP_AA4G233100, AALP_AA4G238500, AALP_AA4G243100, AALP_AA4G243200, AALP_AA4G244400, AALP_AA4G246100, AALP_AA4G251100, AALP_AA4G251300, AALP_AA4G252200, AALP_AA4G256500, AALP_AA4G257100, AALP_AA4G261400, AALP_AA4G273000, AALP_AA5G003200, AALP_AA5G004100,
AALP_AA5G004200, AALP_AA5G018400, AALP_AA5G021900, AALP_AA5G033300, AALP_AA5G034200, AALP_AA5G039300, AALP_AA5G042100, AALP_AA5G043100, AALP_AA5G046600, AALP_AA5G047400, AALP_AA5G048600, AALP_AA5G055500, AALP_AA5G061000, AALP_AA5G062100, AALP_AA5G064600, AALP_AA5G067700, AALP_AA5G069200, AALP_AA5G077400, AALP_AA5G082500, AALP_AA5G084400, AALP_AA5G086100, AALP_AA5G088900, AALP_AA5G093200, AALP_AA5G094000, AALP_AA5G101600,
AALP_AA5G109400, AALP_AA5G117400, AALP_AA5G125700, AALP_AA5G146900, AALP_AA5G147000, AALP_AA5G147300, AALP_AA5G150400, AALP_AA5G151800, AALP_AA5G158500, AALP_AA5G165700, AALP_AA5G185500, AALP_AA5G193000, AALP_AA5G193100, AALP_AA5G197600, AALP_AA5G197800, AALP_AA5G213200, AALP_AA5G221200, AALP_AA5G230600, AALP_AA5G236800, AALP_AA5G242300, AALP_AA5G242400, AALP_AA5G255700, AALP_AA5G258800, AALP_AA5G261200, AALP_AA5G262000,
AALP_AA5G276100, AALP_AA5G276200, AALP_AA5G277700, AALP_AA5G278300, AALP_AA5G280400, AALP_AA5G281500, AALP_AA5G287200, AALP_AA5G290500, AALP_AA5G291900, AALP_AA5G292800, AALP_AA5G293400, AALP_AA5G293500, AALP_AA6G011300, AALP_AA6G025300, AALP_AA6G035200, AALP_AA6G037500, AALP_AA6G037600, AALP_AA6G037700, AALP_AA6G038400, AALP_AA6G038700, AALP_AA6G040100, AALP_AA6G040200, AALP_AA6G042100, AALP_AA6G055100, AALP_AA6G061800,
AALP_AA6G067300, AALP_AA6G079200, AALP_AA6G079300, AALP_AA6G090500, AALP_AA6G103500, AALP_AA6G116200, AALP_AA6G116300, AALP_AA6G119600, AALP_AA6G124100, AALP_AA6G124200, AALP_AA6G124900, AALP_AA6G130300, AALP_AA6G139000, AALP_AA6G141600, AALP_AA6G152000, AALP_AA6G170600, AALP_AA6G183800, AALP_AA6G192300, AALP_AA6G196200, AALP_AA6G202500, AALP_AA6G203500, AALP_AA6G204200, AALP_AA6G208400, AALP_AA6G208600, AALP_AA6G209900,
AALP_AA6G210200, AALP_AA6G213400, AALP_AA6G217600, AALP_AA6G218300, AALP_AA6G230800, AALP_AA6G234500, AALP_AA6G235400, AALP_AA6G257100, AALP_AA6G259000, AALP_AA6G269400, AALP_AA6G283500, AALP_AA6G283800, AALP_AA6G283900, AALP_AA6G293400, AALP_AA6G299700, AALP_AA6G301200, AALP_AA6G307300, AALP_AA6G307400, AALP_AA6G312900, AALP_AA6G315100, AALP_AA6G320000, AALP_AA6G324400, AALP_AA6G337900, AALP_AA6G343800, AALP_AA6G348200,
AALP_AA6G349300, AALP_AA6G352900, AALP_AA7G012200, AALP_AA7G012500, AALP_AA7G012800, AALP_AA7G012900, AALP_AA7G014200, AALP_AA7G015900, AALP_AA7G032800, AALP_AA7G040000, AALP_AA7G040100, AALP_AA7G046400, AALP_AA7G068300, AALP_AA7G077200, AALP_AA7G086500, AALP_AA7G092800, AALP_AA7G095300, AALP_AA7G095700, AALP_AA7G100900, AALP_AA7G102000, AALP_AA7G103000, AALP_AA7G104000, AALP_AA7G111300, AALP_AA7G118300, AALP_AA7G134800,
AALP_AA7G137500, AALP_AA7G141600, AALP_AA7G143900, AALP_AA7G144000, AALP_AA7G144800, AALP_AA7G147500, AALP_AA7G147900, AALP_AA7G148000, AALP_AA7G150500, AALP_AA7G159800, AALP_AA7G162000, AALP_AA7G170900, AALP_AA7G182400, AALP_AA7G185600, AALP_AA7G191000, AALP_AA7G202000, AALP_AA7G219400, AALP_AA7G229400, AALP_AA7G234100, AALP_AA7G235400, AALP_AA7G237700, AALP_AA7G238500, AALP_AA7G246800, AALP_AA7G250100, AALP_AA7G259900,
AALP_AA7G260600, AALP_AA7G262900, AALP_AA7G263000, AALP_AA7G263500, AALP_AA7G265300, AALP_AA7G265900, AALP_AA7G266400, AALP_AA7G276000, AALP_AA7G277700, AALP_AA8G000300, AALP_AA8G009600, AALP_AA8G011900, AALP_AA8G012200, AALP_AA8G012700, AALP_AA8G013100, AALP_AA8G013200, AALP_AA8G026200, AALP_AA8G028200, AALP_AA8G028900, AALP_AA8G029500, AALP_AA8G031500, AALP_AA8G036000, AALP_AA8G037400, AALP_AA8G038100, AALP_AA8G043400,
AALP_AA8G043500, AALP_AA8G050000, AALP_AA8G054500, AALP_AA8G061700, AALP_AA8G066600, AALP_AA8G076800, AALP_AA8G088200, AALP_AA8G089700, AALP_AA8G093700, AALP_AA8G094200, AALP_AA8G099100, AALP_AA8G102000, AALP_AA8G102900, AALP_AA8G104600, AALP_AA8G104700, AALP_AA8G124200, AALP_AA8G127700, AALP_AA8G135000, AALP_AA8G135700, AALP_AA8G138700, AALP_AA8G141500, AALP_AA8G142600, AALP_AA8G147500, AALP_AA8G147600, AALP_AA8G156700,
AALP_AA8G159900, AALP_AA8G162900, AALP_AA8G167800, AALP_AA8G170600, AALP_AA8G174300, AALP_AA8G176600, AALP_AA8G177100, AALP_AA8G179700, AALP_AA8G180800, AALP_AA8G198400, AALP_AA8G205000, AALP_AA8G206000, AALP_AA8G207500, AALP_AA8G212300, AALP_AA8G212400, AALP_AA8G213600, AALP_AA8G214600, AALP_AA8G221900, AALP_AA8G222000, AALP_AA8G224400, AALP_AA8G232900, AALP_AA8G237600, AALP_AA8G237700, AALP_AA8G248300, AALP_AA8G251700,
AALP_AA8G252000, AALP_AA8G252200, AALP_AA8G253900, AALP_AA8G254000, AALP_AA8G256900, AALP_AA8G258100, AALP_AA8G258800, AALP_AA8G261300, AALP_AA8G261400, AALP_AA8G270600, AALP_AA8G277600, AALP_AA8G291100, AALP_AA8G305900, AALP_AA8G306400, AALP_AA8G317700, AALP_AA8G328000, AALP_AA8G331200, AALP_AA8G335300, AALP_AA8G337700, AALP_AA8G337800, AALP_AA8G354800, AALP_AA8G355600, AALP_AA8G362600, AALP_AA8G364500, AALP_AA8G365300,
AALP_AA8G365500, AALP_AA8G366500, AALP_AA8G367800, AALP_AA8G370800, AALP_AA8G370900, AALP_AA8G372100, AALP_AA8G372200, AALP_AA8G374200, AALP_AA8G374900, AALP_AA8G376600, AALP_AA8G380800, AALP_AA8G395400, AALP_AA8G396100, AALP_AA8G399700, AALP_AA8G401500, AALP_AA8G404500, AALP_AA8G408900, AALP_AA8G412500, AALP_AA8G412600, AALP_AA8G414100, AALP_AA8G422800, AALP_AA8G423100, AALP_AA8G425000, AALP_AA8G426000, AALP_AA8G426100,
AALP_AA8G432000, AALP_AA8G437300, AALP_AA8G440200, AALP_AA8G440300, AALP_AA8G443900, AALP_AA8G450400, AALP_AA8G457100, AALP_AA8G467800, AALP_AA8G471700, AALP_AA8G477900, AALP_AA8G485700, AALP_AA8G485900, AALP_AA8G486000, AALP_AA8G490200, AALP_AA8G490600, AALP_AA8G493100, AALP_AA8G493200, AALP_AA8G499100, AALP_AA8G501300, AALP_AA8G504900, AALP_AA8G515000, AALP_AA8G515400, AALP_AAs41313U000200, AALP_AAs42668U000100, AALP_AAs42697U000600,
AALP_AAs43032U000600, AALP_AAs44826U000100, AALP_AAs45999U001000, AALP_AAs45999U001400, AALP_AAs47561U000100, AALP_AAs47561U001000, AALP_AAs51970U000300, AALP_AAs53505U000200, AALP_AAs55026U000200, AALP_AAs55560U000700, AALP_AAs59482U000100, AALP_AAs60586U000100, AALP_AAs61025U000300, AALP_AAs63430U000100, AALP_AAs64104U000600, AALP_AAs65934U000800, AALP_AAs66747U000600, AALP_AAs72921U000100, AALP_AAs73517U000100, MLO, PFK
